# beta-Alanine metabolism - Dickeya chrysanthemi
KEGG pathway dze00410
Organism: Dickeya chrysanthemi (Prokaryotes > Bacteria > Enterobacteria > Dickeya)
Derived from the reference map by orthology, which does not show that the pathway is active here.
Only part of this genome's gene assignments is listed here.
Class: Metabolism > Metabolism of other amino acids

Reactions:
- Propenoyl-CoA <=> 3-Hydroxypropionyl-CoA. 3-Hydroxypropionyl-CoA <=> Propenoyl-CoA + H2O (R03045, EC 4.2.1.17). Catalysed by 3-hydroxyacyl-CoA dehydrogenase / enoyl-CoA hydratase / 3-hydroxybutyryl-CoA epimerase / enoyl-CoA isomerase: Dd1591_3901.
- beta-Alanine => Pantothenate. ATP + (R)-Pantoate + beta-Alanine <=> AMP + Diphosphate + Pantothenate (R02473, EC 6.3.2.1). Catalysed by pantoate--beta-alanine ligase: Dd1591_1027.
